EMBL GEMs Marinomonas atlantica Cmf 18 22: Transport, Inner Membrane (part 2 of 2)
Organism: Marinomonas atlantica Cmf 18 22
163 reactions and 89 genes.
The model file names no subsystems; reactions are grouped by the subsystem or pathway that their identifiers have in BiGG, VMH, KEGG or MetaCyc, so a group may be only a fragment of its pathway.

91. Lactose transport via proton aniport (periplasm) (LCTSt3ipp)
   Lactose [cytosol] + H+ [periplasm] => H+ [cytosol] + Lactose [periplasm]
   Genes: WP_067099436.1

92. L-leucine transport via ABC system (periplasm) (LEUabcpp)
   ATP [cytosol] + H2O [cytosol] + L-Leucine [periplasm] => ADP [cytosol] + H+ [cytosol] + L-Leucine [cytosol] + Phosphate [cytosol]
   Genes: (WP_067101360.1 and WP_067101363.1 and WP_067101365.1 and WP_067101367.1) or (WP_067100976.1 and WP_067100979.1 and WP_067100982.1 and WP_067100985.1 and WP_067100988.1)

93. L-lactate reversible transport via proton symport (periplasm) (L_LACt2rpp)
   H+ [periplasm] + L-Lactate [periplasm] <=> H+ [cytosol] + L-Lactate [cytosol]
   Genes: WP_067094776.1

94. Melibiose transport in via antiport (periplasm) (MELIBt3ipp)
   Melibiose [cytosol] + H+ [periplasm] => H+ [cytosol] + Melibiose [periplasm]
   Genes: WP_067099436.1

95. Methanol reversible transport via diffusion (periplasm) (MEOHtrpp)
   Methanol [periplasm] <=> Methanol [cytosol]
   Genes: none (spontaneous)

96. L-methionine transport via ABC system (periplasm) (METabcpp)
   ATP [cytosol] + H2O [cytosol] + L-Methionine [periplasm] => ADP [cytosol] + H+ [cytosol] + L-Methionine [cytosol] + Phosphate [cytosol]
   Genes: WP_067101360.1 and WP_067101363.1 and WP_067101365.1 and WP_067101367.1

97. Nicotinic acid uptake (periplasm) (NACtpp)
   Nicotinate [periplasm] => Nicotinate [cytosol]

98. Ammonium transport out via K+ antiport (periplasm) (NH4t4pp)
   Potassium [cytosol] + Ammonium [periplasm] => Ammonium [cytosol] + Potassium [periplasm]
   Genes: WP_067099647.1

99. NMN permease (periplasm) (NMNPtpp)
   NMN [periplasm] => NMN [cytosol]

100. Nitrate transport in via proton symport (periplasm) (NO3t2pp)
   H+ [periplasm] + Nitrate [periplasm] => H+ [cytosol] + Nitrate [cytosol]

101. Oxalate:Formate antiporter (periplasm) (OXFOt4pp)
   Formate [cytosol] + Oxalate [periplasm] <=> Oxalate [cytosol] + Formate [periplasm]

102. Phosphatidate transport via ABC system (n-C12:0, periplasm) (PA120abcpp)
   ATP [cytosol] + H2O [cytosol] + 1,2-didodecanoyl-sn-glycerol 3-phosphate [cytosol] => ADP [cytosol] + H+ [cytosol] + Phosphate [cytosol] + 1,2-didodecanoyl-sn-glycerol 3-phosphate [periplasm]
   Genes: WP_067098791.1 or WP_067099807.1

103. Phosphatidate transport via ABC system (n-C14:0, periplasm) (PA140abcpp)
   ATP [cytosol] + H2O [cytosol] + 1,2-ditetradecanoyl-sn-glycerol 3-phosphate [cytosol] => ADP [cytosol] + H+ [cytosol] + Phosphate [cytosol] + 1,2-ditetradecanoyl-sn-glycerol 3-phosphate [periplasm]
   Genes: WP_067098791.1 or WP_067099807.1

104. Phosphatidate transport via ABC system (n-C14:1, periplasm) (PA141abcpp)
   ATP [cytosol] + H2O [cytosol] + 1,2-ditetradec-7-enoyl-sn-glycerol 3-phosphate [cytosol] => ADP [cytosol] + H+ [cytosol] + Phosphate [cytosol] + 1,2-ditetradec-7-enoyl-sn-glycerol 3-phosphate [periplasm]
   Genes: WP_067098791.1 or WP_067099807.1

105. Phosphatidate transport via ABC system (n-C16:0, periplasm) (PA160abcpp)
   ATP [cytosol] + H2O [cytosol] + 1,2-dihexadecanoyl-sn-glycerol 3-phosphate [cytosol] => ADP [cytosol] + H+ [cytosol] + Phosphate [cytosol] + 1,2-dihexadecanoyl-sn-glycerol 3-phosphate [periplasm]
   Genes: WP_067098791.1 or WP_067099807.1

106. Phosphatidate transport via ABC system (n-C16:1, periplasm) (PA161abcpp)
   ATP [cytosol] + H2O [cytosol] + 1,2-dihexadec-9-enoyl-sn-glycerol 3-phosphate [cytosol] => ADP [cytosol] + H+ [cytosol] + Phosphate [cytosol] + 1,2-dihexadec-9-enoyl-sn-glycerol 3-phosphate [periplasm]
   Genes: WP_067098791.1 or WP_067099807.1

107. Phosphatidate transport via ABC system (n-C18:0, periplasm) (PA180abcpp)
   ATP [cytosol] + H2O [cytosol] + 1,2-dioctadecanoyl-sn-glycerol 3-phosphate [cytosol] => ADP [cytosol] + H+ [cytosol] + Phosphate [cytosol] + 1,2-dioctadecanoyl-sn-glycerol 3-phosphate [periplasm]
   Genes: WP_067098791.1 or WP_067099807.1

108. Phosphatidate transport via ABC system (n-C18:1, periplasm) (PA181abcpp)
   ATP [cytosol] + H2O [cytosol] + 1,2-dioctadec-11-enoyl-sn-glycerol 3-phosphate [cytosol] => ADP [cytosol] + H+ [cytosol] + Phosphate [cytosol] + 1,2-dioctadec-11-enoyl-sn-glycerol 3-phosphate [periplasm]
   Genes: WP_067098791.1 or WP_067099807.1

109. Phenylacetic acid transport via sodium symport MSF (PACt3)
   Sodium [periplasm] + Phenylacetic acid [periplasm] <=> Sodium [cytosol] + Phenylacetic acid [cytosol]

110. Phosphatidylethanolamine transport via ABC system (n-C12:0, periplasm) (PE120abcpp)
   ATP [cytosol] + H2O [cytosol] + Phosphatidylethanolamine (didodecanoyl, n-C12:0) [cytosol] => ADP [cytosol] + H+ [cytosol] + Phosphate [cytosol] + Phosphatidylethanolamine (didodecanoyl, n-C12:0) [periplasm]
   Genes: WP_067098791.1 or WP_067099807.1

111. Phosphatidylethanolamine transport via ABC system (n-C14:0, periplasm) (PE140abcpp)
   ATP [cytosol] + H2O [cytosol] + Phosphatidylethanolamine (ditetradecanoyl, n-C14:0) [cytosol] => ADP [cytosol] + H+ [cytosol] + Phosphate [cytosol] + Phosphatidylethanolamine (ditetradecanoyl, n-C14:0) [periplasm]
   Genes: WP_067098791.1 or WP_067099807.1

112. Phosphatidylethanolamine transport via ABC system (n-C14:1, periplasm) (PE141abcpp)
   ATP [cytosol] + H2O [cytosol] + Phosphatidylethanolamine (ditetradec-7-enoyl, n-C14:1) [cytosol] => ADP [cytosol] + H+ [cytosol] + Phosphate [cytosol] + Phosphatidylethanolamine (ditetradec-7-enoyl, n-C14:1) [periplasm]
   Genes: WP_067098791.1 or WP_067099807.1

113. Phosphatidylethanolamine transport via ABC system (n-C16:0, periplasm) (PE160abcpp)
   ATP [cytosol] + H2O [cytosol] + Phosphatidylethanolamine (dihexadecanoyl, n-C16:0) [cytosol] => ADP [cytosol] + H+ [cytosol] + Phosphate [cytosol] + Phosphatidylethanolamine (dihexadecanoyl, n-C16:0) [periplasm]
   Genes: WP_067098791.1 or WP_067099807.1

114. Phosphatidylethanolamine transport via ABC system (n-C16:1, periplasm) (PE161abcpp)
   ATP [cytosol] + H2O [cytosol] + Phosphatidylethanolamine (dihexadec-9enoyl, n-C16:1) [cytosol] => ADP [cytosol] + H+ [cytosol] + Phosphate [cytosol] + Phosphatidylethanolamine (dihexadec-9enoyl, n-C16:1) [periplasm]
   Genes: WP_067098791.1 or WP_067099807.1

115. Phosphatidylethanolamine transport via ABC system (n-C18:0, periplasm) (PE180abcpp)
   ATP [cytosol] + H2O [cytosol] + Phosphatidylethanolamine (dioctadecanoyl, n-C18:0) [cytosol] => ADP [cytosol] + H+ [cytosol] + Phosphate [cytosol] + Phosphatidylethanolamine (dioctadecanoyl, n-C18:0) [periplasm]
   Genes: WP_067098791.1 or WP_067099807.1

116. Phosphatidylethanolamine transport via ABC system (n-C18:1, periplasm) (PE181abcpp)
   ATP [cytosol] + H2O [cytosol] + Phosphatidylethanolamine (dioctadec-11-enoyl, n-C18:1) [cytosol] => ADP [cytosol] + H+ [cytosol] + Phosphate [cytosol] + Phosphatidylethanolamine (dioctadec-11-enoyl, n-C18:1) [periplasm]
   Genes: WP_067098791.1 or WP_067099807.1

117. Phosphatidylglycerol transport via ABC system (n-C12:0, periplasm) (PG120abcpp)
   ATP [cytosol] + H2O [cytosol] + Phosphatidylglycerol (didodecanoyl, n-C12:0) [cytosol] => ADP [cytosol] + H+ [cytosol] + Phosphate [cytosol] + Phosphatidylglycerol (didodecanoyl, n-C12:0) [periplasm]
   Genes: WP_067098791.1 or WP_067099807.1

118. Phosphatidylglycerol transport via ABC system (n-C14:0, periplasm) (PG140abcpp)
   ATP [cytosol] + H2O [cytosol] + Phosphatidylglycerol (ditetradecanoyl, n-C14:0) [cytosol] => ADP [cytosol] + H+ [cytosol] + Phosphate [cytosol] + Phosphatidylglycerol (ditetradecanoyl, n-C14:0) [periplasm]
   Genes: WP_067098791.1 or WP_067099807.1

119. Phosphatidylglycerol transport via ABC system (n-C14:1, periplasm) (PG141abcpp)
   ATP [cytosol] + H2O [cytosol] + Phosphatidylglycerol (ditetradec-7-enoyl, n-C14:1) [cytosol] => ADP [cytosol] + H+ [cytosol] + Phosphate [cytosol] + Phosphatidylglycerol (ditetradec-7-enoyl, n-C14:1) [periplasm]
   Genes: WP_067098791.1 or WP_067099807.1

120. Phosphatidylglycerol transport via ABC system (n-C16:0, periplasm) (PG160abcpp)
   ATP [cytosol] + H2O [cytosol] + Phosphatidylglycerol (dihexadecanoyl, n-C16:0) [cytosol] => ADP [cytosol] + H+ [cytosol] + Phosphate [cytosol] + Phosphatidylglycerol (dihexadecanoyl, n-C16:0) [periplasm]
   Genes: WP_067098791.1 or WP_067099807.1

121. Phosphatidylglycerol transport via ABC system (n-C16:1, periplasm) (PG161abcpp)
   ATP [cytosol] + H2O [cytosol] + Phosphatidylglycerol (dihexadec-9-enoyl, n-C16:1) [cytosol] => ADP [cytosol] + H+ [cytosol] + Phosphate [cytosol] + Phosphatidylglycerol (dihexadec-9-enoyl, n-C16:1) [periplasm]
   Genes: WP_067098791.1 or WP_067099807.1

122. Phosphatidylglycerol transport via ABC system (n-C18:0, periplasm) (PG180abcpp)
   ATP [cytosol] + H2O [cytosol] + Phosphatidylglycerol (dioctadecanoyl, n-C18:0) [cytosol] => ADP [cytosol] + H+ [cytosol] + Phosphate [cytosol] + Phosphatidylglycerol (dioctadecanoyl, n-C18:0) [periplasm]
   Genes: WP_067098791.1 or WP_067099807.1

123. Phosphatidylglycerol transport via ABC system (n-C18:1, periplasm) (PG181abcpp)
   ATP [cytosol] + H2O [cytosol] + Phosphatidylglycerol (dioctadec-11-enoyl, n-C18:1) [cytosol] => ADP [cytosol] + H+ [cytosol] + Phosphate [cytosol] + Phosphatidylglycerol (dioctadec-11-enoyl, n-C18:1) [periplasm]
   Genes: WP_067098791.1 or WP_067099807.1

124. Phosphatidylglycerophosphate transport via ABC system (n-C12:0, periplasm) (PGP120abcpp)
   ATP [cytosol] + H2O [cytosol] + Phosphatidylglycerophosphate (didodecanoyl, n-C12:0) [cytosol] => ADP [cytosol] + H+ [cytosol] + Phosphate [cytosol] + Phosphatidylglycerophosphate (didodecanoyl, n-C12:0) [periplasm]
   Genes: WP_067098791.1 or WP_067099807.1

125. Phosphatidylglycerophosphate transport via ABC system (n-C14:0, periplasm) (PGP140abcpp)
   ATP [cytosol] + H2O [cytosol] + Phosphatidylglycerophosphate (ditetradecanoyl, n-C14:0) [cytosol] => ADP [cytosol] + H+ [cytosol] + Phosphate [cytosol] + Phosphatidylglycerophosphate (ditetradecanoyl, n-C14:0) [periplasm]
   Genes: WP_067098791.1 or WP_067099807.1

126. Phosphatidylglycerophosphate transport via ABC system (n-C14:1, periplasm) (PGP141abcpp)
   ATP [cytosol] + H2O [cytosol] + Phosphatidylglycerophosphate (ditetradec-7-enoyl, n-C14:1) [cytosol] => ADP [cytosol] + H+ [cytosol] + Phosphate [cytosol] + Phosphatidylglycerophosphate (ditetradec-7-enoyl, n-C14:1) [periplasm]
   Genes: WP_067098791.1 or WP_067099807.1

127. Phosphatidylglycerophosphate transport via ABC system (n-C16:0, periplasm) (PGP160abcpp)
   ATP [cytosol] + H2O [cytosol] + Phosphatidylglycerophosphate (dihexadecanoyl, n-C16:0) [cytosol] => ADP [cytosol] + H+ [cytosol] + Phosphate [cytosol] + Phosphatidylglycerophosphate (dihexadecanoyl, n-C16:0) [periplasm]
   Genes: WP_067098791.1 or WP_067099807.1

128. Phosphatidylglycerophosphate transport via ABC system (n-C16:1, periplasm) (PGP161abcpp)
   ATP [cytosol] + H2O [cytosol] + Phosphatidylglycerophosphate (dihexadec-9-enoyl, n-C16:1) [cytosol] => ADP [cytosol] + H+ [cytosol] + Phosphate [cytosol] + Phosphatidylglycerophosphate (dihexadec-9-enoyl, n-C16:1) [periplasm]
   Genes: WP_067098791.1 or WP_067099807.1

129. Phosphatidylglycerophosphate transport via ABC system (n-C18:0, periplasm) (PGP180abcpp)
   ATP [cytosol] + H2O [cytosol] + Phosphatidylglycerophosphate (dioctadecanoyl, n-C18:0) [cytosol] => ADP [cytosol] + H+ [cytosol] + Phosphate [cytosol] + Phosphatidylglycerophosphate (dioctadecanoyl, n-C18:0) [periplasm]
   Genes: WP_067098791.1 or WP_067099807.1

130. Phosphatidylglycerophosphate transport via ABC system (n-C18:1, periplasm) (PGP181abcpp)
   ATP [cytosol] + H2O [cytosol] + Phosphatidylglycerophosphate (dioctadec-11-enoyl, n-C18:1) [cytosol] => ADP [cytosol] + H+ [cytosol] + Phosphate [cytosol] + Phosphatidylglycerophosphate (dioctadec-11-enoyl, n-C18:1) [periplasm]
   Genes: WP_067098791.1 or WP_067099807.1

131. Propanal transport via channel (periplasm) (PPALtpp)
   Propanal [cytosol] <=> Propanal [periplasm]

132. H+/Propionate symporter (periplasm) (PPAt2pp)
   H+ [periplasm] + Propionate (n-C3:0) [periplasm] => H+ [cytosol] + Propionate (n-C3:0) [cytosol]
   Genes: WP_067096874.1

133. Na+/Propionate symporter (periplasm) (PPAt4pp)
   Sodium [periplasm] + Propionate (n-C3:0) [periplasm] => Sodium [cytosol] + Propionate (n-C3:0) [cytosol]
   Genes: WP_067095113.1 or WP_067096874.1

134. L-proline transport via ABC system (periplasm) (PROabcpp)
   ATP [cytosol] + H2O [cytosol] + L-Proline [periplasm] => ADP [cytosol] + H+ [cytosol] + Phosphate [cytosol] + L-Proline [cytosol]
   Genes: (WP_067098963.1 and WP_067098966.1 and WP_082856477.1) or (WP_067099854.1 and WP_067099856.1 and WP_067099858.1) or (WP_067101360.1 and WP_067101363.1 and WP_067101365.1 and WP_067101367.1)

135. L-Prolinylglycine (Pro-Gly) transport via ABC system (periplasm) (PROGLYabcpp)
   ATP [cytosol] + H2O [cytosol] + L-Prolinylglycine [periplasm] => ADP [cytosol] + H+ [cytosol] + Phosphate [cytosol] + L-Prolinylglycine [cytosol]
   Genes: WP_067100003.1 and WP_067100005.1 and WP_067100007.1 and WP_067100009.1 and WP_067100010.1

136. Na+/Proline-L symporter (periplasm) (PROt4pp)
   Sodium [periplasm] + L-Proline [periplasm] => Sodium [cytosol] + L-Proline [cytosol]
   Genes: WP_067095113.1

137. Putrescine transport via ABC system (periplasm) (PTRCabcpp), EC 3.6.3.31
   ATP [cytosol] + H2O [cytosol] + Putrescine [periplasm] => ADP [cytosol] + H+ [cytosol] + Phosphate [cytosol] + Putrescine [cytosol]
   Genes: WP_067101154.1 or (WP_067095311.1 and WP_067095315.1 and WP_067095318.1 and WP_082856368.1) or (WP_067095311.1 and WP_067095318.1 and WP_067099189.1 and WP_082856368.1) or (WP_067095311.1 and WP_067095318.1 and WP_067099801.1 and WP_082856368.1) or (WP_067095315.1 and WP_067095318.1 and WP_067095428.1 and WP_082856368.1)

138. Pyridoxamine import (PYDAMtpp)
   Pyridoxamine [periplasm] => Pyridoxamine [cytosol]

139. Pyruvate reversible transport via proton symport (periplasm) (PYRt2rpp)
   H+ [periplasm] + Pyruvate [periplasm] <=> H+ [cytosol] + Pyruvate [cytosol]
   Genes: WP_067096874.1

140. Pyruvate transport via sodium symport (PYRt4pp)
   Sodium [periplasm] + Pyruvate [periplasm] => Sodium [cytosol] + Pyruvate [cytosol]
   Genes: WP_067096874.1

141. Salmochelin S4 transport via ABC system periplasm (SALCHS4abcpp)
   ATP [cytosol] + H2O [cytosol] + Salmochelin-S4 [cytosol] => ADP [cytosol] + H+ [cytosol] + Phosphate [cytosol] + Salmochelin-S4 [periplasm]
   Genes: WP_082856437.1 or WP_082856518.1

142. L-serine via sodium symport (periplasm) (SERt4pp)
   Sodium [periplasm] + L-Serine [periplasm] => Sodium [cytosol] + L-Serine [cytosol]
   Genes: WP_067100751.1

143. Spermidine transport out via proton antiport (periplasm) (SPMDt3pp)
   Spermidine [cytosol] + H+ [periplasm] => H+ [cytosol] + Spermidine [periplasm]

144. T4HCINNM transport via diffusion  periplasm (T4HCINNMtpp)
   Trans 4 Hydroxycinnamate [periplasm] <=> Trans 4 Hydroxycinnamate [cytosol]

145. D Tartrate facilitated transport periplasm (TARTRDtpp)
   D-tartrate [periplasm] <=> D-tartrate [cytosol]

146. Tartrate/succinate antiporter (periplasm) (TARTRt7pp)
   Succinate [cytosol] + L-tartrate [periplasm] <=> L-tartrate [cytosol] + Succinate [periplasm]
   Genes: WP_082856343.1 or WP_082856344.1

147. Taurine transport via ABC system (periplasm) (TAURabcpp), EC 3.6.3.36
   ATP [cytosol] + H2O [cytosol] + Taurine [periplasm] => ADP [cytosol] + H+ [cytosol] + Phosphate [cytosol] + Taurine [cytosol]

148. Thiamine transport via ABC system (periplasm) (THMabcpp)
   ATP [cytosol] + H2O [cytosol] + Thiamin [periplasm] => ADP [cytosol] + H+ [cytosol] + Phosphate [cytosol] + Thiamin [cytosol]
   Genes: WP_067099801.1 and WP_067099803.1 and WP_067100139.1

149. Trehalose transport via PEP:Pyr PTS (periplasm) (TREptspp), EC 2.7.1.69
   Phosphoenolpyruvate [cytosol] + Trehalose [periplasm] => Pyruvate [cytosol] + Alpha,alpha'-Trehalose 6-phosphate [cytosol]

150. Uridine transport in via proton symport (periplasm) (URIt2pp)
   H+ [periplasm] + Uridine [periplasm] <=> H+ [cytosol] + Uridine [cytosol]

151. L-valine transport via ABC system (periplasm) (VALabcpp)
   ATP [cytosol] + H2O [cytosol] + L-Valine [periplasm] => ADP [cytosol] + H+ [cytosol] + Phosphate [cytosol] + L-Valine [cytosol]
   Genes: (WP_067101360.1 and WP_067101363.1 and WP_067101365.1 and WP_067101367.1) or (WP_067100976.1 and WP_067100979.1 and WP_067100982.1 and WP_067100985.1 and WP_067100988.1)

152. D-xylose transport via ABC system (periplasm) (XYLabcpp)
   ATP [cytosol] + H2O [cytosol] + D-Xylose [periplasm] => ADP [cytosol] + H+ [cytosol] + Phosphate [cytosol] + D-Xylose [cytosol]
   Genes: WP_067097394.1 and WP_067097398.1 and WP_067097401.1

153. L-arginine transport via ABC system (periplasm) (ARGabcpp), EC 3.6.3.21
   ATP [cytosol] + H2O [cytosol] + L-Arginine [periplasm] => ADP [cytosol] + L-Arginine [cytosol] + H+ [cytosol] + Phosphate [cytosol]
   Genes: (WP_067094236.1 and WP_067094913.1) or (WP_067101360.1 and WP_067101363.1 and WP_067101365.1 and WP_067101367.1)

154. L-arginine transport out via proton antiport (cytoplasm to periplasm) (ARGt3pp)
   L-Arginine [cytosol] + H+ [periplasm] => H+ [cytosol] + L-Arginine [periplasm]
   Genes: WP_067094239.1

155. L-cysteine export via ABC system (cytoplasm to periplasm) (CYSabc2pp), EC 3.6.3.21
   ATP [cytosol] + L-Cysteine [cytosol] + H2O [cytosol] => ADP [cytosol] + H+ [cytosol] + Phosphate [cytosol] + L-Cysteine [periplasm]
   Genes: WP_067098112.1 and WP_067098115.1

156. L-cysteine uptake via ABC system (periplasm) (CYSabcpp), EC 3.6.3.21
   ATP [cytosol] + H2O [cytosol] + L-Cysteine [periplasm] => ADP [cytosol] + L-Cysteine [cytosol] + H+ [cytosol] + Phosphate [cytosol]
   Genes: WP_067094233.1 and WP_067094236.1 and WP_082856403.1

157. L-cysteine export via facilitated transport (CYStpp)
   L-Cysteine [cytosol] => L-Cysteine [periplasm]
   Genes: WP_067094488.1 or WP_067102545.1

158. Glutathione export via ABC system (cytoplasm to periplasm) (GTHRDabc2pp)
   ATP [cytosol] + Reduced glutathione [cytosol] + H2O [cytosol] => ADP [cytosol] + H+ [cytosol] + Phosphate [cytosol] + Reduced glutathione [periplasm]
   Genes: WP_067098112.1 and WP_067098115.1

159. Reduced glutathione via ABC system (periplasm) (GTHRDabcpp)
   ATP [cytosol] + H2O [cytosol] + Reduced glutathione [periplasm] => ADP [cytosol] + Reduced glutathione [cytosol] + H+ [cytosol] + Phosphate [cytosol]
   Genes: WP_067094171.1 and WP_067094177.1 and WP_067099998.1 and WP_067100000.1

160. L-lysine transport via ABC system (periplasm) (LYSabcpp), EC 3.6.3.21
   ATP [cytosol] + H2O [cytosol] + L-Lysine [periplasm] => ADP [cytosol] + H+ [cytosol] + L-Lysine [cytosol] + Phosphate [cytosol]
   Genes: (WP_067094236.1 and WP_067094913.1) or (WP_067031803.1 and WP_067095873.1 and WP_067095874.1 and WP_067095875.1)

161. L-lysine transport out via proton antiport (cytoplasm to periplasm) (LYSt3pp)
   L-Lysine [cytosol] + H+ [periplasm] => H+ [cytosol] + L-Lysine [periplasm]
   Genes: WP_067094239.1 or WP_067098323.1

162. L-threonine efflux transport via proton antiport (periplasm) (THRt2pp)
   L-Threonine [cytosol] + H+ [periplasm] => H+ [cytosol] + L-Threonine [periplasm]
   Genes: WP_067094413.1

163. L-threonine  via sodium symport (periplasm) (THRt4pp)
   Sodium [periplasm] + L-Threonine [periplasm] => Sodium [cytosol] + L-Threonine [cytosol]
   Genes: WP_067100751.1